EMBL GEMs Neptuniibacter marinus ATR 1 1: Purine and Pyrimidine Biosynthesis
Organism: Neptuniibacter marinus ATR 1 1
22 reactions and 23 genes.
The model file names no subsystems; reactions are grouped by the subsystem or pathway that their identifiers have in BiGG, VMH, KEGG or MetaCyc, so a group may be only a fragment of its pathway.

1. Adenylosuccinate synthase (ADSS), EC 6.3.4.4
   L-Aspartate + GTP + IMP → N6-(1,2-Dicarboxyethyl)-AMP + GDP + 2 H+ + Phosphate  (cytosol)
   Genes: WP_067865953.1

2. Adenylsuccinate lyase (ADSL1r), EC 4.3.2.2
   N6-(1,2-Dicarboxyethyl)-AMP ⇌ AMP + Fumarate  (cytosol)
   Genes: WP_067865550.1

3. Adenylosuccinate lyase (ADSL2r), EC 4.3.2.2
   (S)-2-[5-Amino-1-(5-phospho-D-ribosyl)imidazole-4-carboxamido]succinate ⇌ 5-Amino-1-(5-Phospho-D-ribosyl)imidazole-4-carboxamide + Fumarate  (cytosol)
   Genes: WP_067865550.1

4. Phosphoribosylaminoimidazolecarboxamide formyltransferase (AICART), EC 2.1.2.3
   10-Formyltetrahydrofolate + 5-Amino-1-(5-Phospho-D-ribosyl)imidazole-4-carboxamide ⇌ 5-Formamido-1-(5-phospho-D-ribosyl)imidazole-4-carboxamide + 5,6,7,8-Tetrahydrofolate  (cytosol)
   Genes: WP_067862127.1

5. IMP cyclohydrolase (IMPC), EC 3.5.4.10
   H2O + IMP ⇌ 5-Formamido-1-(5-phospho-D-ribosyl)imidazole-4-carboxamide  (cytosol)
   Genes: WP_067862127.1

6. Phosphoribosylglycinamide formyltransferase (GARFT), EC 2.1.2.2
   10-Formyltetrahydrofolate + N1-(5-Phospho-D-ribosyl)glycinamide ⇌ N2-Formyl-N1-(5-phospho-D-ribosyl)glycinamide + H+ + 5,6,7,8-Tetrahydrofolate  (cytosol)
   Genes: WP_067867022.1

7. Phosphoribosylformylglycinamidine synthase (PRFGS), EC 6.3.5.3
   ATP + N2-Formyl-N1-(5-phospho-D-ribosyl)glycinamide + L-Glutamine + H2O → ADP + 2-(Formamido)-N1-(5-phospho-D-ribosyl)acetamidine + L-Glutamate + H+ + Phosphate  (cytosol)
   Genes: WP_067867734.1

8. Phosphoribosylaminoimidazole synthase (PRAIS), EC 6.3.3.1
   ATP + 2-(Formamido)-N1-(5-phospho-D-ribosyl)acetamidine → ADP + 5-amino-1-(5-phospho-D-ribosyl)imidazole + 2 H+ + Phosphate  (cytosol)
   Genes: WP_067867024.1

9. Aspartate carbamoyltransferase (ASPCT), EC 2.1.3.2
   L-Aspartate + Carbamoyl phosphate → N-Carbamoyl-L-aspartate + H+ + Phosphate  (cytosol)
   Genes: WP_067866663.1

10. Dihydroorotase (DHORTS), EC 3.5.2.3
   (S)-Dihydroorotate + H2O ⇌ N-Carbamoyl-L-aspartate + H+  (cytosol)
   Genes: WP_067861659.1 or WP_067865426.1 or WP_067866666.1

11. CTP synthase (glutamine) (CTPS2), EC 6.3.4.2
   ATP + L-Glutamine + H2O + UTP → ADP + CTP + L-Glutamate + 2 H+ + Phosphate  (cytosol)
   Genes: WP_067867200.1

12. Dihydoorotic acid dehydrogenase (quinone8) (DHORD2)
   (S)-Dihydroorotate + Ubiquinone-8 → Orotate + Ubiquinol-8  (cytosol)
   Genes: WP_067867086.1

13. Orotate phosphoribosyltransferase (ORPT), EC 2.4.2.10
   Orotidine 5'-phosphate + Diphosphate ⇌ Orotate + 5-Phospho-alpha-D-ribose 1-diphosphate  (cytosol)
   Genes: WP_067863216.1

14. Glutamine phosphoribosyldiphosphate amidotransferase (GLUPRT), EC 2.4.2.14
   L-Glutamine + H2O + 5-Phospho-alpha-D-ribose 1-diphosphate → L-Glutamate + Diphosphate + 5-Phospho-beta-D-ribosylamine  (cytosol)
   Genes: WP_067864030.1 or WP_067866869.1

15. Phosphoribosylglycinamide synthase (PRAGSr), EC 6.3.4.13
   ATP + Glycine + 5-Phospho-beta-D-ribosylamine ⇌ ADP + N1-(5-Phospho-D-ribosyl)glycinamide + H+ + Phosphate  (cytosol)
   Genes: WP_067862129.1

16. GAR transformylase-T (GART), EC 2.1.2.-
   ATP + Formate + N1-(5-Phospho-D-ribosyl)glycinamide → ADP + N2-Formyl-N1-(5-phospho-D-ribosyl)glycinamide + H+ + Phosphate  (cytosol)
   Genes: WP_067862234.1

17. Dihydroorotic acid (menaquinone-8) (DHORD5)
   (S)-Dihydroorotate + Menaquinone 8 → Menaquinol 8 + Orotate  (cytosol)
   Genes: WP_067867086.1

18. Dihydoorotic acid dehydrogenase  irreversible (DHORDi), EC 1.3.99.11
   (S)-Dihydroorotate + O2 → Hydrogen peroxide + Orotate  (cytosol)
   Genes: WP_067867086.1

19. IMP dehydrogenase (IMPD), EC 1.1.1.205
   H2O + IMP + NAD+ → H+ + NADH + Xanthosine 5'-phosphate  (cytosol)
   Genes: WP_067866384.1 or WP_067867710.1 or WP_067868648.1

20. GMP synthase (GMPS2), EC 6.3.5.2
   ATP + L-Glutamine + H2O + Xanthosine 5'-phosphate → AMP + L-Glutamate + GMP + 2 H+ + Diphosphate  (cytosol)
   Genes: WP_067867832.1

21. Orotidine-5'-phosphate decarboxylase (OMPDC), EC 4.1.1.23
   H+ + Orotidine 5'-phosphate → CO2 + UMP  (cytosol)
   Genes: WP_067867841.1

22. Phosphoribosylaminoimidazolesuccinocarboxamide synthase (PRASCSi), EC 6.3.2.6
   5-amino-1-(5-phospho-D-ribosyl)imidazole-4-carboxylate + L-Aspartate + ATP → (S)-2-[5-Amino-1-(5-phospho-D-ribosyl)imidazole-4-carboxamido]succinate + ADP + H+ + Phosphate  (cytosol)
   Genes: WP_067863699.1